Organism: Homo sapiens
Evidence: text mining, prediction, high-throughput screens or automatic expansion of pathway diagrams; not curated as such by hand

Text-mined or predicted regulation:
- E2F4 (Transcription factor E2F4) regulates transcription of [this gene product] [HTRIdb, PAZAR, DoRothEA confidence D; PMID 17531812]
- Transcription factors without a cited paper, each regulates transcription of [this gene product]: ARID2, CXXC4, FOXK2, KMT2A, NFATC1, NFYB, RFX5, SOX9, SP4, ZFX [ReMap, DoRothEA confidence D]; CEBPA, CTCF, E2F1, ETS1, FOS, FOXA1, GATA3, HNF4A, MITF, TFAP2C, VDR [PAZAR, DoRothEA confidence D]; ETV4, JUN [RegNetwork, TRED, DoRothEA confidence D]; GTF2B, PBX3, TAF1, TBP, YY1 [ENCODE-proximal]

Target: AMD1
Identifier: P17707
Protein name: S-adenosylmethionine decarboxylase proenzyme